Thiamine diphosphate biosynthesis in Gilliamella bombicola

Class: Cofactor biosynthesis. Proteins placed by automatic annotation (unreviewed entries).

Sub-pathway: 4-methyl-5-(2-phosphoethyl)-thiazole from 5-(2-hydroxyethyl)-4-methylthiazole
Step 1 of 1: hydroxyethylthiazole kinase (EC 2.7.1.50). Genes: thiM (GA0061081_101201, A0A1C3Z0L7)
  5-(2-hydroxyethyl)-4-methylthiazole + ATP = 4-methyl-5-(2-phosphooxyethyl)-thiazole + ADP + H(+) [RHEA:24212]

Sub-pathway: thiamine phosphate from 4-amino-2-methyl-5-diphosphomethylpyrimidine and 4-methyl-5-(2-phosphoethyl)-thiazole
Step 1 of 1: thiamine phosphate synthase (EC 2.5.1.3). Genes: thiE (GA0061081_101202, A0A1C3Z0L6)
  4-methyl-5-(2-phosphooxyethyl)-thiazole + 4-amino-2-methyl-5-(diphosphooxymethyl)pyrimidine + H(+) = thiamine phosphate + diphosphate [RHEA:22328]
  2-(2-carboxy-4-methylthiazol-5-yl)ethyl phosphate + 4-amino-2-methyl-5-(diphosphooxymethyl)pyrimidine + 2 H(+) = thiamine phosphate + CO2 + diphosphate [RHEA:47848]
  2-[(2R,5Z)-2-carboxy-4-methylthiazol-5(2H)-ylidene]ethyl phosphate + 4-amino-2-methyl-5-(diphosphooxymethyl)pyrimidine + 2 H(+) = thiamine phosphate + CO2 + diphosphate [RHEA:47844]

Not placed at a step:
Member: tRNA uracil 4-sulfurtransferase (EC 2.8.1.4). Genes: thiI (GA0061081_10696, A0A1C4C147)
  [ThiI sulfur-carrier protein]-S-sulfanyl-L-cysteine + a uridine in tRNA + 2 reduced [2Fe-2S]-[ferredoxin] + ATP + H(+) = [ThiI sulfur-carrier protein]-L-cysteine + a 4-thiouridine in tRNA + 2 oxidized [2Fe-2S]-[ferredoxin] + AMP + diphosphate [RHEA:24176]
  [ThiS sulfur-carrier protein]-C-terminal Gly-Gly-AMP + S-sulfanyl-L-cysteinyl-[cysteine desulfurase] + AH2 = [ThiS sulfur-carrier protein]-C-terminal-Gly-aminoethanethioate + L-cysteinyl-[cysteine desulfurase] + A + AMP + 2 H(+) [RHEA:43340]
Other members. Genes: GA0061081_101203 (A0A1C3Z0Z6)
